Organism: Trichoderma atroviride IMI 206040. Proteins placed by automatic annotation (unreviewed entries).

Sub-pathway: (R)-pantoate from 3-methyl-2-oxobutanoate
Step 1 of 2: 3-methyl-2-oxobutanoate hydroxymethyltransferase (EC 2.1.2.11). Genes: TRIATDRAFT_81748 (G9NN13)
  (6R)-5,10-methylene-5,6,7,8-tetrahydrofolate + 3-methyl-2-oxobutanoate + H2O = 2-dehydropantoate + (6S)-5,6,7,8-tetrahydrofolate [RHEA:11824]

Sub-pathway: (R)-pantothenate from (R)-pantoate and beta-alanine
Step 1 of 1: pantoate--beta-alanine ligase (AMP-forming) (EC 6.3.2.1). Genes: TRIATDRAFT_289929 (G9NJP3)
  (R)-pantoate + beta-alanine + ATP = (R)-pantothenate + AMP + diphosphate + H(+) [RHEA:10912]

Pathway: (R)-pantothenate biosynthesis (cofactor biosynthesis) in Trichoderma atroviride IMI 206040.
